Cellular respiration > oxidative phosphorylation > NADH dehydrogenase complex > non-core modules > component P1
Punica granatum, MapMan bin assignment (PLAZA 5.0)

Identifier: 2.4.1.4.8
Parent bin: Cellular respiration > oxidative phosphorylation > NADH dehydrogenase complex > non-core modules

Genes assigned to this bin (1):
- PGR102G1123
